Pathway: Arachidonic acid metabolism - Crocodylus porosus (Australian saltwater crocodile)
KEGG pathway cpoo00590
Organism: Crocodylus porosus (Australian saltwater crocodile) (Eukaryotes > Animals > Reptiles > Crocodylia)
Derived from the reference map by orthology, which does not show that the pathway is active here.
Class: Metabolism > Lipid metabolism

## Reactions
  Phosphatidylcholine <=> Arachidonate. Phosphatidylcholine + H2O <=> 1-Acyl-sn-glycero-3-phosphocholine + Arachidonate (R01317, EC 3.1.1.4). Catalysed by secretory phospholipase A2: PLA2G12A (109309394), 109310773, PLA2G12B (109312508), PLA2G1B (109312880), PLA2G10 (109313546), 109314367, 109314368, 109314369, 109314419, 109319321; phospholipase B1, membrane-associated: PLB1 (109319076); cytosolic phospholipase A2: PLA2G4A (109307217), 109320783, 109320784, 109320785, 109320786, 109321068, 109321069, 109321579, PLA2G4F (109321613), 109321619, 109321622, 109321647; calcium-independent phospholipase A2: PLA2G6 (109315942); HRAS-like suppressor 3: 109316012.
  Arachidonate => Prostaglandin G2. Arachidonate + 2 Oxygen <=> Prostaglandin G2 (R01590, EC 1.14.99.1). Catalysed by prostaglandin-endoperoxide synthase 1: PTGS1 (109314140); prostaglandin-endoperoxide synthase 2: PTGS2 (109307218).
  Prostaglandin G2 => Prostaglandin H2. Prostaglandin H2 + Acceptor + H2O <=> Prostaglandin G2 + Reduced acceptor (R00073, EC 1.14.99.1). Catalysed by prostaglandin-endoperoxide synthase 1: PTGS1; prostaglandin-endoperoxide synthase 2: PTGS2.
  Prostaglandin F2alpha => 15-Keto-prostaglandin F2alpha. Prostaglandin F2alpha + NAD+ <=> 15-Keto-prostaglandin F2alpha + NADH + H+ (R02683, EC 1.1.1.141). Catalysed by 15-hydroxyprostaglandin dehydrogenase (NAD): HPGD (109309761).
  Prostaglandin H2 <=> Prostaglandin E2 (R02265, EC 5.3.99.3). Catalysed by microsomal prostaglandin-E synthase 2: PTGES2 (109313907); microsomal prostaglandin-E synthase 1: PTGES (109313936); cytosolic prostaglandin-E synthase: PTGES3 (109324445).
  Prostaglandin E2 => (5Z,13E)-11alpha-Hydroxy-9,15-dioxoprost-5,13-dienoate. Prostaglandin E2 + NAD+ <=> (5Z,13E)-11alpha-Hydroxy-9,15-dioxoprost-5,13-dienoate + NADH + H+ (R02580, EC 1.1.1.141). Catalysed by 15-hydroxyprostaglandin dehydrogenase (NAD): HPGD.
  (5Z,13E)-11alpha-Hydroxy-9,15-dioxoprost-5,13-dienoate => (5Z)-11alpha-Hydroxy-9,15-dioxoprostanoate. (5Z)-11alpha-Hydroxy-9,15-dioxoprostanoate + NAD+ <=> (5Z,13E)-11alpha-Hydroxy-9,15-dioxoprost-5,13-dienoate + NADH + H+ (R04556, EC 1.3.1.48). Catalysed by prostaglandin reductase 3: PTGR3 (109316691); prostaglandin reductase 1: PTGR1 (109323475); prostaglandin reductase 2: PTGR2 (109321347).
  (5Z,13E)-11alpha-Hydroxy-9,15-dioxoprost-5,13-dienoate => (5Z)-11alpha-Hydroxy-9,15-dioxoprostanoate. (5Z)-11alpha-Hydroxy-9,15-dioxoprostanoate + NADP+ <=> (5Z,13E)-11alpha-Hydroxy-9,15-dioxoprost-5,13-dienoate + NADPH + H+ (R04557, EC 1.3.1.48). Catalysed by prostaglandin reductase 3: PTGR3; prostaglandin reductase 1: PTGR1; prostaglandin reductase 2: PTGR2.
  Prostaglandin E2 => Prostaglandin F2alpha. Prostaglandin F2alpha + NADP+ <=> Prostaglandin E2 + NADPH + H+ (R02581, EC 1.1.1.184, 1.1.1.189). Catalysed by carbonyl reductase 1: 109305805.
  Prostaglandin H2 <=> Prostaglandin D2 (R02266, EC 5.3.99.2). Catalysed by prostaglandin-H2 D-isomerase: 109313780; prostaglandin-H2 D-isomerase / glutathione transferase: HPGDS (109322344).
  Prostaglandin H2 <=> Prostaglandin I2 (R02267, EC 5.3.99.4). Catalysed by prostacyclin synthase: PTGIS (109313135).
  Prostaglandin H2 <=> Thromboxane A2 (R02268, EC 5.3.99.5). Catalysed by thromboxane-A synthase: TBXAS1 (109316546).
  Prostaglandin H2 => Prostaglandin F2alpha. Thioredoxin + Prostaglandin H2 <=> Thioredoxin disulfide + Prostaglandin F2alpha (R09506, EC 1.11.1.20). Catalysed by prostamide/prostaglandin F2alpha synthase: PRXL2B (109314495).
  15(S)-HPETE => (15S)-15-Hydroxy-5,8,11-cis-13-trans-eicosatetraenoate. 2 Glutathione + 15(S)-HPETE <=> Glutathione disulfide + (15S)-15-Hydroxy-5,8,11-cis-13-trans-eicosatetraenoate + H2O (R07035, EC 1.11.1.12). Catalysed by phospholipid-hydroperoxide glutathione peroxidase: GPX4 (109312300).
  15(S)-HPETE <=> 15H-11,12-EETA (R07042, EC 1.14.14.1). Catalysed by cytochrome P450 family 2 subfamily C: 109315166; cytochrome P450 family 2 subfamily J: 109307018.
  15H-11,12-EETA => 11,12,15-THETA. 15H-11,12-EETA + H2O <=> 11,12,15-THETA (R07044, EC 1.14.14.1). Catalysed by cytochrome P450 family 2 subfamily J: 109307018.
  15(S)-HPETE <=> 11H-14,15-EETA (R07043, EC 1.14.14.1). Catalysed by cytochrome P450 family 2 subfamily C: 109315166; cytochrome P450 family 2 subfamily J: 109307018.
  11H-14,15-EETA => 11,14,15-THETA. 11H-14,15-EETA + H2O <=> 11,14,15-THETA (R07045, EC 1.14.14.1). Catalysed by cytochrome P450 family 2 subfamily J: 109307018.
  Arachidonate => 5(S)-HPETE. Arachidonate + Oxygen <=> 5(S)-HPETE (R01595, EC 1.13.11.34). Catalysed by arachidonate 5-lipoxygenase: ALOX5 (109324293).
  5(S)-HPETE => Leukotriene A4. 5(S)-HPETE <=> Leukotriene A4 + H2O (R03058, EC 1.13.11.34). Catalysed by arachidonate 5-lipoxygenase: ALOX5.
  Leukotriene A4 => Leukotriene B4. Leukotriene A4 + H2O <=> Leukotriene B4 (R03057, EC 3.3.2.6). Catalysed by leukotriene-A4 hydrolase: LTA4H (109316769).
  Leukotriene B4 => 12-Keto-leukotriene B4. Leukotriene B4 + NAD+ <=> 12-Keto-leukotriene B4 + H+ + NADH (R03863, EC 1.3.1.48). Catalysed by prostaglandin reductase 3: PTGR3; prostaglandin reductase 1: PTGR1; prostaglandin reductase 2: PTGR2.
  Leukotriene B4 => 12-Keto-leukotriene B4. Leukotriene B4 + NADP+ <=> 12-Keto-leukotriene B4 + H+ + NADPH (R03864, EC 1.3.1.48). Catalysed by prostaglandin reductase 3: PTGR3; prostaglandin reductase 1: PTGR1; prostaglandin reductase 2: PTGR2.
  Leukotriene A4 => Leukotriene C4. Leukotriene A4 + Glutathione <=> Leukotriene C4 (R03059, EC 4.4.1.20). Catalysed by leukotriene-C4 synthase: 109310147, 109310151.
  Leukotriene C4 => Leukotriene D4. Leukotriene C4 + H2O <=> Leukotriene D4 + L-Glutamate (R09875, EC 3.4.19.14). Catalysed by gamma-glutamyltranspeptidase / glutathione hydrolase / leukotriene-C4 hydrolase: GGT1 (109312831), GGT5 (109312833).
  5(S)-HPETE => 5(S)-HETE. 2 Glutathione + 5(S)-HPETE <=> Glutathione disulfide + 5(S)-HETE + H2O (R07034, EC 1.11.1.12). Catalysed by phospholipid-hydroperoxide glutathione peroxidase: GPX4.
  12(S)-HPETE => 12(S)-HETE. 2 Glutathione + 12(S)-HPETE <=> Glutathione disulfide + 12(S)-HETE + H2O (R13043, EC 1.11.1.12). Catalysed by phospholipid-hydroperoxide glutathione peroxidase: GPX4.
  Arachidonate => 20-HETE. Arachidonate + [Reduced NADPH---hemoprotein reductase] + Oxygen <=> 20-HETE + [Oxidized NADPH---hemoprotein reductase] + H2O (R07041, EC 1.14.14.80). Catalysed by long-chain fatty acid omega-monooxygenase: 109309402.
  Arachidonate => 19(S)-HETE. Arachidonate + [Reduced NADPH---hemoprotein reductase] + Oxygen <=> 19(S)-HETE + [Oxidized NADPH---hemoprotein reductase] + H2O (R07046, EC 1.14.14.1, 1.14.14.80). Catalysed by cytochrome P450 family 2 subfamily J: 109307018; long-chain fatty acid omega-monooxygenase: 109309402.
  Arachidonate => 14,15-EET. Arachidonate + Oxygen + NADPH + H+ <=> 14,15-EET + NADP+ + H2O (R07048, EC 1.14.14.1). Catalysed by cytochrome P450 family 2 subfamily C: 109315166; cytochrome P450 family 2 subfamily J: 109307018.
  14,15-EET => 14,15-DHET. 14,15-EET + H2O <=> 14,15-DHET (R07108, EC 3.3.2.10). Catalysed by soluble epoxide hydrolase / lipid-phosphate phosphatase: EPHX2 (109311562).
  Arachidonate => 11,12-EET. Arachidonate + Oxygen + NADPH + H+ <=> 11,12-EET + NADP+ + H2O (R07050, EC 1.14.14.1). Catalysed by cytochrome P450 family 2 subfamily C: 109315166; cytochrome P450 family 2 subfamily J: 109307018.
  11,12-EET => 11,12-DHET. 11,12-EET + H2O <=> 11,12-DHET (R07109, EC 3.3.2.10). Catalysed by soluble epoxide hydrolase / lipid-phosphate phosphatase: EPHX2.
  Arachidonate => 8,9-EET. Arachidonate + Oxygen + NADPH + H+ <=> 8,9-EET + NADP+ + H2O (R07051, EC 1.14.14.1). Catalysed by cytochrome P450 family 2 subfamily C: 109315166; cytochrome P450 family 2 subfamily J: 109307018.
  8,9-EET => 8,9-DHET. 8,9-EET + H2O <=> 8,9-DHET (R07110, EC 3.3.2.10). Catalysed by soluble epoxide hydrolase / lipid-phosphate phosphatase: EPHX2.
  Arachidonate => 5,6-EET. Arachidonate + Oxygen + NADPH + H+ <=> 5,6-EET + NADP+ + H2O (R07052, EC 1.14.14.1). Catalysed by cytochrome P450 family 2 subfamily C: 109315166; cytochrome P450 family 2 subfamily J: 109307018.
  5,6-EET => 5,6-DHET. 5,6-EET + H2O <=> 5,6-DHET (R07111, EC 3.3.2.10). Catalysed by soluble epoxide hydrolase / lipid-phosphate phosphatase: EPHX2.
  Arachidonate => 16(R)-HETE. Arachidonate + Oxygen + NADPH + H+ <=> 16(R)-HETE + NADP+ + H2O (R07054, EC 1.14.14.1). Catalysed by cytochrome P450 family 2 subfamily C: 109315166.

## Compounds on the reference map, across all species
Phosphatidylcholine; Arachidonate; Prostaglandin H2; Prostaglandin E2; Prostaglandin F2alpha; Prostaglandin D2; Leukotriene A4; Prostaglandin I2; Leukotriene B4; Leukotriene C4; Thromboxane A2; 20-Hydroxyleukotriene E4; 15-OxoETE; (5Z)-11alpha-Hydroxy-9,15-dioxoprostanoate; (5Z,13E)-11alpha-Hydroxy-9,15-dioxoprost-5,13-dienoate; (15S)-15-Hydroxy-5,8,11-cis-13-trans-eicosatetraenoate; (5Z,13E)-9alpha-Hydroxy-11,15-dioxoprosta-5,13-dienoate; 5(S)-HETE; 8(R)-HPETE; (5Z,13E)-6,9alpha-Epoxy-11alpha-hydroxy-15-oxoprosta-5,13-dienoate; 20-OH-Leukotriene B4; 5(S)-HPETE; 12-Keto-leukotriene B4; 20-COOH-Leukotriene B4; Leukotriene D4; Leukotriene E4; Prostaglandin A2; Prostaglandin B2; Prostaglandin C2; Prostaglandin G2; Prostaglandin J2; Delta-12-Prostaglandin J2; 11-epi-Prostaglandin F2alpha; 15-Keto-prostaglandin F2alpha; 6-Keto-prostaglandin F1alpha; 6-Keto-prostaglandin E1; Thromboxane B2; 11-Dehydro-thromboxane B2; 12(S)-HPETE; 15(S)-HPETE; Lipoxin A4; Lipoxin B4; Leukotriene F4; 9,11,15-Trihydroxy-prosta-5,13-dien-1-oic acid; 15-Deoxy-Delta12,14-PGJ2; 5-OxoETE; 20-HETE; 19(S)-HETE; 5,6-EET; 8,9-EET; 11,12-EET; 14,15-EET; 5,6-DHET; 8,9-DHET; 11,12-DHET; 14,15-DHET; 8(S)-HETE; 12(S)-HETE; 16(R)-HETE; 9(S)-HETE; 11(R)-HETE; 15H-11,12-EETA; 11,12,15-THETA; 2,3-Dinor-8-iso prostaglandin F2alpha; 2,3-Dinor-8-iso prostaglandin F1alpha; 12-OxoETE; Hepoxilin A3; Trioxilin A3; Hepoxilin B3; Trioxilin B3; 12(R)-HPETE; 11H-14,15-EETA; 11,14,15-THETA; 5,6-Epoxytetraene; 11(R)-HPETE; 9(S)-HPETE; 12(R)-HETE; 8(S)-HPETE; 8(R)-HETE

## Related pathways
  Linoleic acid metabolism
